Organism: Cucumis sativus
Source: MapMan bin assignment (MapMan store resource 536)

Genes assigned to this bin (1):
- csav3_2g031270

MapMan bin: Cell division > DNA replication > maturation > ribonuclease H2 complex > subunit B
Identifier: 13.1.4.1.2
Parent bin: Cell division > DNA replication > maturation > ribonuclease H2 complex
